Pathway: Lysine degradation - Methylomusa anaerophila
KEGG pathway mana00310
Organism: Methylomusa anaerophila (Prokaryotes > Bacteria > other Bacillota > Methylomusa)
The steps and any description are KEGG's general ones. This genome's genes are matched to them by orthology.
Class: Metabolism > Amino acid metabolism

[Reactions]
- 5-Aminopentanoate <=> 5-Oxopentanoate. 5-Aminopentanoate + 2-Oxoglutarate <=> 5-Oxopentanoate + L-Glutamate (R02274, EC 2.6.1.48). Catalysed by 4-aminobutyrate aminotransferase / (S)-3-amino-2-methylpropionate transaminase / 5-aminovalerate transaminase: davT (MAMMFC1_01936).
- Cadaverine => 5-Aminopentanal. Cadaverine + 2-Oxoglutarate <=> 5-Aminopentanal + L-Glutamate (R12214, EC 2.6.1.82). Catalysed by putrescine aminotransferase: patA_3 (MAMMFC1_03699).
- 4-Trimethylammoniobutanal => 4-Trimethylammoniobutanoate. 4-Trimethylammoniobutanal + NAD+ + H2O <=> 4-Trimethylammoniobutanoate + NADH + H+ (R03283, EC 1.2.1.3). Catalysed by aldehyde dehydrogenase (NAD+): aldA (MAMMFC1_02783).
